DNA replication in Caloramator proteoclasticus DSM 10124

Class: Genetic information processing. Proteins placed by automatic annotation (unreviewed entries).

Member: ribonucleoside-diphosphate reductase (EC 1.17.4.1). Genes: SAMN02746091_01081 (A0A1M4W6G1)
  a 2'-deoxyribonucleoside 5'-diphosphate + [thioredoxin]-disulfide + H2O = a ribonucleoside 5'-diphosphate + [thioredoxin]-dithiol [RHEA:23252]
